Pyridoxine 5'-phosphate biosynthesis in Brevinema andersonii

Class: Cofactor biosynthesis. Proteins placed by automatic annotation (unreviewed entries).

Sub-pathway: pyridoxine 5'-phosphate from D-erythrose 4-phosphate
Step 5 of 5: pyridoxine 5'-phosphate synthase (EC 2.6.99.2). Genes: pdxJ (SAMN02745150_00115, A0A1I1D0K7)
  3-amino-2-oxopropyl phosphate + 1-deoxy-D-xylulose 5-phosphate = pyridoxine 5'-phosphate + phosphate + 2 H2O + H(+) [RHEA:15265]
